Organism: Corynebacterium sanguinis. Proteins placed by automatic annotation (unreviewed entries).

Member: enoyl-CoA hydratase (EC 4.2.1.17); 3-hydroxyacyl-CoA dehydrogenase (EC 1.1.1.35). Genes: H0H28_12200 (A0A6I7R7I6)
  a (3S)-3-hydroxyacyl-CoA = a (2E)-enoyl-CoA + H2O [RHEA:16105]
  a (3S)-3-hydroxyacyl-CoA + NAD(+) = a 3-oxoacyl-CoA + NADH + H(+) [RHEA:22432]
  a 4-saturated-(3S)-3-hydroxyacyl-CoA = a (3E)-enoyl-CoA + H2O [RHEA:20724]

Pathway: fatty acid beta-oxidation (lipid metabolism) in Corynebacterium sanguinis.
